Organism: Brucella microti CCM 4915. Proteins placed by automatic annotation (unreviewed entries).

Sub-pathway: phosphatidylethanolamine from CDP-diacylglycerol
Step 2 of 2: phosphatidylserine decarboxylase (EC 4.1.1.65). Genes: psd (BMI_I446, C7LGE0)
  a 1,2-diacyl-sn-glycero-3-phospho-L-serine + H(+) = a 1,2-diacyl-sn-glycero-3-phosphoethanolamine + CO2 [RHEA:20828]

Pathway: phosphatidylethanolamine biosynthesis (phospholipid metabolism) in Brucella microti CCM 4915.
